Effects of PIP2 hydrolysis

Organism: Rattus norvegicus
Source: Reactome R-RNO-114508

Inferred computationally, by protein orthology, from the curated human pathway; names of forms and residue numbers follow that pathway's proteins.

PMID: 9601053, 17157506

Part of: Platelet activation, signaling and aggregation; G alpha (q) signalling events
Contains the pathways:
- Arachidonate production from DAG

Steps, following the curated links (steps without a link are placed after those that make their inputs):

Step 1. Binding of IP3 to IP3 receptor
Equation: IP3 [cytosol] + IP3R tetramer [platelet dense tubular network membrane] → IP3R tetramer:I(1,4,5)P3:4xCa2+ [platelet dense tubular network membrane]
Where:
  IP3 = 1D-myo-inositol 1,4,5-trisphosphate(6-)
  IP3R tetramer = complex of 4 IP3R subunits
  IP3R subunits = any of ITPR2, ITPR3, ITPR1
  IP3R tetramer:I(1,4,5)P3:4xCa2+ = complex of 4 Ca2+, IP3R tetramer, 4 I(1,4,5)P3
  I(1,4,5)P3 = 1D-myo-inositol 1,4,5-trisphosphate(6-)
PMID: 17429043, 11413485
Follows, from another pathway: PLC gamma 2-mediated PIP2 hydrolysis (in GPVI-mediated activation cascade); PLC-beta hydrolyses PIP2 to DAG and IP3 (in G alpha (q) signalling events)
Leads to: step 2

Step 2. Transport of Ca++ from platelet dense tubular system to cytoplasm
Equation: Ca2+ [platelet dense tubular network lumen] → Ca2+ [cytosol]
Enzyme or catalyst: IP3R tetramer:I(1,4,5)P3:4xCa2+ [platelet dense tubular network membrane], calcium channel activity
PMID: 17429043, 1693919, 11413485
Leads on, in another pathway, to: Activation of conventional Protein Kinase C (in Response to elevated platelet cytosolic Ca2+)

Step 3. DAG activation of TRPC channels
Equation: TRPC3/6/7 + DAG → DAG-activated TRPC3/6/7
Compartment: plasma membrane
Where:
  TRPC3/6/7 = any of TRPC3(1-848) (Trpc3), TRPC7
  DAG = 1,2-diacyl-sn-glycerol
  DAG-activated TRPC3/6/7 = complex of TRPC3/6/7, DAG
PMID: 8986787, 11805119, 9930701, 10488066, 12032305, 12765690
Follows, from another pathway: PLC gamma 2-mediated PIP2 hydrolysis (in GPVI-mediated activation cascade); PLC-beta hydrolyses PIP2 to DAG and IP3 (in G alpha (q) signalling events)
Leads on, in another pathway, to: Cation influx mediated by TRPC3/6/7 (in Elevation of cytosolic Ca2+ levels)

Step 4. DAG kinase produces phosphatidic acid from DAG
Equation: ATP [cytosol] + DAG [plasma membrane] → 1,2-daG3P [cytosol] + ADP [cytosol]
Enzyme or catalyst: Diacylglycerol kinase [plasma membrane], ATP-dependent diacylglycerol kinase activity (EC 2.7.1.107)
Where:
  1,2-daG3P = 1,2-diacyl-sn-glycerol 3-phosphate(2-)
  Diacylglycerol kinase = any of DGKA, DGKB, DGKD, DGKE, DGKH, DGKG, DGKI, DGKK, DGKQ, DGKZ
PMID: 8626548, 2175712, 18062770, 11080611
Follows, from another pathway: PLC gamma 2-mediated PIP2 hydrolysis (in GPVI-mediated activation cascade); PLC-beta hydrolyses PIP2 to DAG and IP3 (in G alpha (q) signalling events)

Step 5. Activation of Protein Kinase C novel isoforms
Equation: Protein kinase C, novel isoforms [cytosol] + DAG [plasma membrane] → Protein kinase C, novel isoforms:DAG [plasma membrane]
Where:
  Protein kinase C, novel isoforms = any of PRKCD, PRKCE, PRKCH, PRKCQ
  Protein kinase C, novel isoforms:DAG = complex of Protein kinase C, novel isoforms, DAG
PMID: 9601053, 19033211
Follows, from another pathway: PLC gamma 2-mediated PIP2 hydrolysis (in GPVI-mediated activation cascade); PLC-beta hydrolyses PIP2 to DAG and IP3 (in G alpha (q) signalling events)

Participating genes (sub-pathways included) (24): Abhd12, Abhd6, Dagla, Daglb, Dgka, Dgkb, Dgkd, Dgke, Dgkg, Dgkh, Dgki, Dgkk, Dgkq, Dgkz, Itpr1, Itpr2, Itpr3, Mgll, Prkcd, Prkce, Prkch, Prkcq, Trpc3, Trpc7